# Lipid metabolism > glycerolipid biosynthesis > phosphatidylethanolamine > mitochondrial phosphatidylserine decarboxylation pathway > membrane juxtaposition-dependent route > MICOS complex

Organism: Zea mays
Source: MapMan bin assignment (PLAZA 5.0)

Lipid metabolism > glycerolipid biosynthesis > phosphatidylethanolamine > mitochondrial phosphatidylserine decarboxylation pathway > membrane juxtaposition-dependent route > MICOS complex > component Mic60 (2):
- LOC100383507 (Formation of crista junctions protein 1)
- Zm00001eb069160

Lipid metabolism > glycerolipid biosynthesis > phosphatidylethanolamine > mitochondrial phosphatidylserine decarboxylation pathway > membrane juxtaposition-dependent route > MICOS complex > component Mic10 (2):
LOC100277004, LOC103625728

Lipid metabolism > glycerolipid biosynthesis > phosphatidylethanolamine > mitochondrial phosphatidylserine decarboxylation pathway > membrane juxtaposition-dependent route > MICOS complex > component DGS1 (1):
- LOC100277863 (uncharacterized LOC100277863)

Identifier: 5.2.4.3.2.1
Parent bin: Lipid metabolism > glycerolipid biosynthesis > phosphatidylethanolamine > mitochondrial phosphatidylserine decarboxylation pathway > membrane juxtaposition-dependent route
Child terms with annotated genes: Lipid metabolism > glycerolipid biosynthesis > phosphatidylethanolamine > mitochondrial phosphatidylserine decarboxylation pathway > membrane juxtaposition-dependent route > MICOS complex > component Mic60 (2); Lipid metabolism > glycerolipid biosynthesis > phosphatidylethanolamine > mitochondrial phosphatidylserine decarboxylation pathway > membrane juxtaposition-dependent route > MICOS complex > component Mic10 (2); Lipid metabolism > glycerolipid biosynthesis > phosphatidylethanolamine > mitochondrial phosphatidylserine decarboxylation pathway > membrane juxtaposition-dependent route > MICOS complex > component DGS1 (1)
